RNA biosynthesis > RNA polymerase II-dependent transcription > transcription initiation > TFIIh basal transcription factor complex > CAK kinase module > cyclin-dependent kinase component
Sorghum bicolor, MapMan bin assignment (PLAZA 5.0)

Identifier: 15.3.3.5.2.2
Parent bin: RNA biosynthesis > RNA polymerase II-dependent transcription > transcription initiation > TFIIh basal transcription factor complex > CAK kinase module

Genes assigned to this bin (1):
- LOC8076855 (cyclin-dependent kinase D-1)
